Leukotriene-B(4) omega-hydroxylase 2 (Cyp4f3, UniProt Q3MID2)

Organism: Rattus norvegicus
EC: 1.14.13.30

Function:
Cytochromes P450 are a group of heme-thiolate monooxygenases. This enzyme requires molecular oxygen and NADPH for the omega-hydroxylation of LTB4, a potent chemoattractant for polymorphonuclear leukocytes (By similarity).

Reactions catalysed:
Arachidonic acid + NADPH + Oxygen => 20-Hydroxyeicosatetraenoic acid + NADP + Water